AGORA2 Citrobacter amalonaticus FDAARGOS 166: Lipopolysaccharide biosynthesis
Organism: Citrobacter amalonaticus FDAARGOS 166
30 reactions and 22 genes.

reaction | equation | compartment | EC | gene rule | PMID
KDOPSr: 3-deoxy-D-manno-octulosonic-acid 8-phosphate synthease, reversible | D-Arabinose 5-phosphate + Water + Phosphoenolpyruvate <=> 3-Deoxy-D-manno-octulosonate 8-phosphate + hydrogenphosphate | cytosol | 2.5.1.55 | Citrobacter_amalonaticus_FDAARGOS_166__.RAST.CDS.4323 | -
KDOPP: 3-deoxy-manno-octulosonate-8-phosphatase | Water + 3-Deoxy-D-manno-octulosonate 8-phosphate => 3-Deoxy-D-manno-2-octulosonate + hydrogenphosphate | cytosol | 3.1.3.45 | Citrobacter_amalonaticus_FDAARGOS_166__.RAST.CDS.2274 | -
KDOCT2: 3-deoxy-manno-octulosonate cytidylyltransferase | CTP + 3-Deoxy-D-manno-2-octulosonate => CMP-3-deoxy-D-manno-octulosonate + Diphosphate | cytosol | 2.7.7.38 | Citrobacter_amalonaticus_FDAARGOS_166__.RAST.CDS.3461 | -
CDOSKT: 3-deoxy-D-manno-octulosonic acid transferase | CMP-3-deoxy-D-manno-octulosonate + KDO-lipid IV(A) <=> CMP + proton + KDO(2)-lipid IV(A) | cytosol | 2.4.99.13 | - | -
EDTXS1: Endotoxin Synthesis (lauroyl transferase) | Dodecanoyl-ACP (n-C12:0ACP) + KDO(2)-lipid IV(A) => acyl carrier protein + KDO(2)-lipid IV(A) with laurate | cytosol | 2.3.1.- | Citrobacter_amalonaticus_FDAARGOS_166__.RAST.CDS.4450 or Citrobacter_amalonaticus_FDAARGOS_166__.RAST.CDS.362 or Citrobacter_amalonaticus_FDAARGOS_166__.RAST.CDS.3600 | -
EDTXS2: Endotoxin Synthesis (myristoyl transferase) | KDO(2)-lipid IV(A) with laurate + Myristoyl-ACP (n-C14:0ACP) => acyl carrier protein + KDO(2)-lipid (A) | cytosol | 2.3.1.- | - | -
HEPT1: heptosyltransferase I (LPS core synthesis) | ADP-L-glycero-D-manno-heptose + KDO(2)-lipid (A) => ADP + proton + heptosyl-kdo2-lipidA | cytosol | 2.4.1.- | Citrobacter_amalonaticus_FDAARGOS_166__.RAST.CDS.1862 | -
HEPT2: heptosyltransferase II (LPS core synthesis) | ADP-L-glycero-D-manno-heptose + heptosyl-kdo2-lipidA => ADP + proton + heptosyl-heptosyl-kdo2-lipidA | cytosol | 2.4.1.- | Citrobacter_amalonaticus_FDAARGOS_166__.RAST.CDS.1863 | -
HEPK1: LPS heptose kinase I (LPS core synthesis) | ATP + heptosyl-heptosyl-kdo2-lipidA => ADP + proton + phospho-heptosyl-heptosyl-kdo2-lipidA | cytosol | 2.7.1.166 | Citrobacter_amalonaticus_FDAARGOS_166__.RAST.CDS.1853 | -
HEPT3: heptosyltransferase III (LPS core synthesis) | ADP-L-glycero-D-manno-heptose + phospho-heptosyl-heptosyl-kdo2-lipidA => ADP + proton + heptosyl-phospho-heptosyl-heptosyl-kdo2-lipidA | cytosol | 2.4.1.- | Citrobacter_amalonaticus_FDAARGOS_166__.RAST.CDS.1851 | -
HEPK2: LPS heptose kinase II (LPS core synthesis) | ATP + heptosyl-phospho-heptosyl-heptosyl-kdo2-lipidA => ADP + proton + phospho-heptosyl-phospho-heptosyl-heptosyl-kdo2-lipidA | cytosol | 2.7.1.167 | Citrobacter_amalonaticus_FDAARGOS_166__.RAST.CDS.1858 | -
MOAT3C: 3-deoxy-D-manno-octulosonic acid transferase III (LPS core biosynthesis) | CMP-3-deoxy-D-manno-octulosonate + phospho-heptosyl-phospho-heptosyl-heptosyl-kdo2-lipidA => CMP + proton + kdo-phospho-heptosyl-phospho-heptosyl-heptosyl-kdo2-lipidA | cytosol | 2.4.99.12 | Citrobacter_amalonaticus_FDAARGOS_166__.RAST.CDS.1859 | -
RHAT1: rhamnosyltransferase I (LPS core biosynthesis) | dTDP-L-rhamnose + kdo-phospho-heptosyl-phospho-heptosyl-heptosyl-kdo2-lipidA => dTDP + proton + inner core oligosaccharide lipid A (E coli) | cytosol | 2.4.1.- | - | -
GLCTR1: glucosyltransferase I (LPS core synthesis) | inner core oligosaccharide lipid A (E coli) + UDPglucose => glucosyl-inner core oligosaccharide lipid A + proton + UDP | cytosol | 2.4.1.- | Citrobacter_amalonaticus_FDAARGOS_166__.RAST.CDS.1852 | -
GALT1: galactosyltransferase I (LPS core synthesis) | glucosyl-inner core oligosaccharide lipid A + UDPglucose => galactosyl-glucosyl-inner core oligosaccharide lipid A + proton + UDP | cytosol | 2.4.1.- | Citrobacter_amalonaticus_FDAARGOS_166__.RAST.CDS.1855 | -
GLCTR2: glucosyltransferase II (LPS core synthesis) | galactosyl-glucosyl-inner core oligosaccharide lipid A + UDPglucose => glucosyl-galactosyl-glucosyl-inner core oligosaccharide lipid A + proton + UDP | cytosol | 2.4.1.- | - | -
GLCTR3: glucosyltransferase III (LPS core synthesis) | glucosyl-galactosyl-glucosyl-inner core oligosaccharide lipid A + UDPglucose => glucosyl-glucosyl-galactosyl-glucosyl-inner core oligosaccharide lipid A + proton + UDP | cytosol | 2.4.1.- | - | -
HEPT4: heptosyltransferase IV (LPS core synthesis) | ADP-L-glycero-D-manno-heptose + glucosyl-glucosyl-galactosyl-glucosyl-inner core oligosaccharide lipid A => ADP + core oligosaccharide lipid A + proton | cytosol | 2.4.1.56 | Citrobacter_amalonaticus_FDAARGOS_166__.RAST.CDS.1860 | -
MOAT: 3-deoxy-D-manno-octulosonic acid transferase | CMP-3-deoxy-D-manno-octulosonate + 2,3,23-Tetrakis(beta-hydroxymyristoyl)-D-glucosaminyl-1,6-beta-D-glucosamine 1,4-bisphosphate => CMP + proton + KDO-lipid IV(A) | cytosol | 2.4.99.12 | - | -
S7PIr: sedoheptulose 7-phosphate isomerase (reversible) | Sedoheptulose 7-phosphate <=> D-Glycero-D-manno-heptose 7-phosphate | cytosol | 5.3.1.- | - | -
GMHEPK: D-glycero-D-manno-heptose 7-phosphate kinase | ATP + D-Glycero-D-manno-heptose 7-phosphate => ADP + D-Glycero-D-manno-heptose 1,7-bisphosphate + proton | cytosol | 2.7.1.167, 2.7.7.70 | - | -
GMHEPPA: D-glycero-D-manno-heptose 1,7-bisphosphate phosphatase | D-Glycero-D-manno-heptose 1,7-bisphosphate + Water => D-Glycero-D-manno-heptose 1-phosphate + hydrogenphosphate | cytosol | 3.1.3.82, 3.1.3.83 | Citrobacter_amalonaticus_FDAARGOS_166__.RAST.CDS.2829 | -
GMHEPAT: D-glycero-D-manno-hepose 1-phosphate adenyltransferase | ATP + D-Glycero-D-manno-heptose 1-phosphate + proton => ADP-D-glycero-D-manno-heptose + Diphosphate | cytosol | 2.7.1.167, 2.7.7.70 | - | -
AGMHE: ADP-D-glycero-D-manno-heptose epimerase | ADP-D-glycero-D-manno-heptose => ADP-L-glycero-D-manno-heptose | cytosol | 5.1.3.20 | Citrobacter_amalonaticus_FDAARGOS_166__.RAST.CDS.1864 | -
TDPDRRr: dTDP-4-dehydrorhamnose reductase, reversible | dTDP-4-dehydro-6-deoxy-L-mannose(2-) + proton + Nicotinamide adenine dinucleotide phosphate - reduced <=> dTDP-L-rhamnose + Nicotinamide adenine dinucleotide phosphate | cytosol | 1.1.1.133 | - | -
UHGADA: UDP-3-O-acetylglucosamine deacetylase | Water + UDP-3-O-(3-hydroxytetradecanoyl)-N-acetylglucosamine => Acetate + UDP-3-O-(3-hydroxytetradecanoyl)-D-glucosamine | cytosol | 3.5.1.108 | Citrobacter_amalonaticus_FDAARGOS_166__.RAST.CDS.2723 | -
U23GAAT: UDP-3-O-(3-hydroxymyristoyl)glucosamine acyltransferase | (R)-3-Hydroxytetradecanoyl-[acyl-carrier protein] + UDP-3-O-(3-hydroxytetradecanoyl)-D-glucosamine => acyl carrier protein + proton + UDP-2,3-bis(3-hydroxytetradecanoyl)glucosamine | cytosol | 2.3.1.191 | Citrobacter_amalonaticus_FDAARGOS_166__.RAST.CDS.2806 | -
LPADSS: Lipid A disaccaride synthase | 2,3-Bis(3-hydroxytetradecanoyl)-beta-D-glucosaminyl 1-phosphate + UDP-2,3-bis(3-hydroxytetradecanoyl)glucosamine => proton + Lipid A Disaccharide + UDP | cytosol | 2.4.1.182 | Citrobacter_amalonaticus_FDAARGOS_166__.RAST.CDS.2809 | -
TDSK: Tetraacyldisaccharide 4kinase | ATP + Lipid A Disaccharide => ADP + proton + 2,3,23-Tetrakis(beta-hydroxymyristoyl)-D-glucosaminyl-1,6-beta-D-glucosamine 1,4-bisphosphate | cytosol | 2.7.1.130 | Citrobacter_amalonaticus_FDAARGOS_166__.RAST.CDS.3458 | -
USHD: UDP-sugar hydrolase | Water + UDP-2,3-bis(3-hydroxytetradecanoyl)glucosamine => 2 proton + 2,3-Bis(3-hydroxytetradecanoyl)-beta-D-glucosaminyl 1-phosphate + UMP | cytosol | 3.6.1.45 | Citrobacter_amalonaticus_FDAARGOS_166__.RAST.CDS.3049 | -

Genes: Citrobacter_amalonaticus_FDAARGOS_166__.RAST.CDS.1864, Citrobacter_amalonaticus_FDAARGOS_166__.RAST.CDS.4450, Citrobacter_amalonaticus_FDAARGOS_166__.RAST.CDS.362, Citrobacter_amalonaticus_FDAARGOS_166__.RAST.CDS.3600, Citrobacter_amalonaticus_FDAARGOS_166__.RAST.CDS.1855, Citrobacter_amalonaticus_FDAARGOS_166__.RAST.CDS.1852, Citrobacter_amalonaticus_FDAARGOS_166__.RAST.CDS.2829, Citrobacter_amalonaticus_FDAARGOS_166__.RAST.CDS.1853, Citrobacter_amalonaticus_FDAARGOS_166__.RAST.CDS.1858, Citrobacter_amalonaticus_FDAARGOS_166__.RAST.CDS.1862, Citrobacter_amalonaticus_FDAARGOS_166__.RAST.CDS.1863, Citrobacter_amalonaticus_FDAARGOS_166__.RAST.CDS.1851, Citrobacter_amalonaticus_FDAARGOS_166__.RAST.CDS.1860, Citrobacter_amalonaticus_FDAARGOS_166__.RAST.CDS.3461, Citrobacter_amalonaticus_FDAARGOS_166__.RAST.CDS.2274, Citrobacter_amalonaticus_FDAARGOS_166__.RAST.CDS.4323, Citrobacter_amalonaticus_FDAARGOS_166__.RAST.CDS.2809, Citrobacter_amalonaticus_FDAARGOS_166__.RAST.CDS.1859, Citrobacter_amalonaticus_FDAARGOS_166__.RAST.CDS.3458, Citrobacter_amalonaticus_FDAARGOS_166__.RAST.CDS.2806, Citrobacter_amalonaticus_FDAARGOS_166__.RAST.CDS.2723, Citrobacter_amalonaticus_FDAARGOS_166__.RAST.CDS.3049